AMP biosynthesis via de novo pathway in Usitatibacter palustris

Class: Purine metabolism. Proteins placed by automatic annotation (unreviewed entries).

Sub-pathway: AMP from IMP
Step 1 of 2: adenylosuccinate synthase (EC 6.3.4.4). Genes: purA (DSM104440_02518, A0A6M4H8P2)
  IMP + L-aspartate + GTP = N(6)-(1,2-dicarboxyethyl)-AMP + GDP + phosphate + 2 H(+) [RHEA:15753]
Step 2 of 2: adenylosuccinate lyase (EC 4.3.2.2). Genes: purB (DSM104440_01243, A0A6M4H8V4)
  N(6)-(1,2-dicarboxyethyl)-AMP = fumarate + AMP [RHEA:16853]
  (2S)-2-[5-amino-1-(5-phospho-beta-D-ribosyl)imidazole-4-carboxamido]succinate = 5-amino-1-(5-phospho-beta-D-ribosyl)imidazole-4-carboxamide + fumarate [RHEA:23920]
